Organism: Mycoplasmoides pneumoniae M129 ATCC 29342, genome GCF_000027345.1 (Mycoplasmota); 3 of 8 orthologous groups of one pathway present.

- Rpe, Ribulose-5-phosphate 3-epimerase (COG0036; EC 5.1.3.1): MPN_RS01390 (WP_010874608.1, 215 aa)
- RpiB, Ribose 5-phosphate isomerase B (COG0698; EC 5.3.1.6): MPN_RS03395 (WP_010874952.1, 152 aa)
- TktA, Transketolase (COG0021; EC 2.2.1.1): MPN_RS00445 (WP_010874439.1, 648 aa)
Not found in this genome: Zwf (COG0364), Pgl (COG0363), Gnd (COG0362), RpiA (COG0120), TalB (COG0176)

Pathway or system: Pentose phosphate pathway.
